A KEGG organism pathway
Organism: Tessaracoccus sp. T2.5-30 (Prokaryotes > Bacteria > Actinomycetota > Tessaracoccus)
Projected from a reference pathway through KEGG orthologs, so not all of it need apply to this organism.

Genes:
* BKM78_03305: ribonuclease [K08300; EC 3.1.26.12]
* BKM78_04745: phosphopyruvate hydratase [K01689; EC 4.2.1.11]
* BKM78_13600: polyribonucleotide nucleotidyltransferase [K00962; EC 2.7.7.8]
* BKM78_05780: recombinase RecQ [K03654; EC 5.6.2.4]
* BKM78_01415: transcription termination factor Rho [K03628]
* BKM78_01900: ribonuclease Y [K18682; EC 3.1.-.-]
* BKM78_13620: RNase J family beta-CASP ribonuclease [K12574; EC 3.1.-.-]
* BKM78_14790: 6-phosphofructokinase [K00850; EC 2.7.1.11]
* BKM78_06105: molecular chaperone DnaK [K04043]
* BKM78_04185: chaperonin GroL [K04077; EC 5.6.1.7]
* BKM78_05220: chaperonin GroL [K04077; EC 5.6.1.7]
* BKM78_07235: CCA tRNA nucleotidyltransferase [K00974; EC 2.7.7.72, 3.1.3.-, 3.1.4.-]

This pathway is RNA degradation - Tessaracoccus sp. T2.5-30.
KEGG pathway tez03018
Class: Genetic Information Processing > Folding, sorting and degradation

The correct processing, quality control and turnover of cellular RNA molecules are critical to many aspects in the expression of genetic information. In eukaryotes, two major pathways of mRNA decay exist and both pathways are initiated by poly(A) shortening of the mRNA. In the 5' to 3' pathway, this is followed by decapping which then permits the 5' to 3' exonucleolytic degradation of transcripts. In the 3' to 5' pathway, the exosome, a large multisubunit complex, plays a key role. The exosome exists in archaeal cells, too. In bacteria, endoribonuclease E, a key enzyme involved in RNA decay and processing, organizes a protein complex called degradosome. RNase E or R interacts with the phosphate-dependent exoribonuclease polynucleotide phosphorylase, DEAD-box helicases, and additional factors in the RNA-degrading complex.
